Multi-process regulation > SnRK1-kinase regulatory system
Beta vulgaris, MapMan bin assignment (PLAZA 5.0)

Identifier: 27.3
Parent bin: Multi-process regulation
Child terms with annotated genes: Multi-process regulation > SnRK1-kinase regulatory system > SnRK1 protein kinase complex (7); Multi-process regulation > SnRK1-kinase regulatory system > SnRK1-activating protein kinase (GRIK) (1); Multi-process regulation > SnRK1-kinase regulatory system > SnRK1-interacting factor (FLZ) (7)

Multi-process regulation > SnRK1-kinase regulatory system > SnRK1 protein kinase complex (7):
EL10Ac4g09404, EL10Ac9g21705, EL10Ac8g20258, EL10Ac6g13161, EL10As4g23389, EL10Ac9g22373, EL10Ac9g22567

Multi-process regulation > SnRK1-kinase regulatory system > SnRK1-activating protein kinase (GRIK) (1):
EL10Ac7g16406

Multi-process regulation > SnRK1-kinase regulatory system > SnRK1-interacting factor (FLZ) (7):
EL10Ac8g18999, EL10Ac1g00725, EL10Ac5g12215, EL10Ac2g02529, EL10Ac7g16484, EL10Ac1g01669, EL10Ac5g10528
